EMBL GEMs Echinicola pacifica DSM 19836: Valine, leucine, and isoleucine metabolism
Organism: Echinicola pacifica DSM 19836
19 reactions and 17 genes.
The model file names no subsystems; reactions are grouped by the subsystem or pathway that their identifiers have in BiGG, VMH, KEGG or MetaCyc, so a group may be only a fragment of its pathway.

1. 3-hydroxyisobutyryl-CoA hydrolase, EC 3.1.2.4
   H2O + (S)-3-Hydroxyisobutyryl-CoA => CoA + H+ + 3-Hydroxy-2-methylpropanoate  (cytosol)

2. Acetolactate synthase, EC 2.2.1.6
   H+ + 2 Pyruvate => (S)-2-Acetolactate + CO2  (cytosol)
   Genes: WP_018472899.1 and WP_018472900.1

3. Ketol-acid reductoisomerase (2,3-dihydroxy-3-methylbutanoate), EC 1.1.1.86
   (R)-2,3-Dihydroxy-3-methylbutanoate + NADP+ <=> (S)-2-Acetolactate + H+ + NADPH  (cytosol)

4. Acyl CoA dehydrogenase  isobutyryl CoA, EC 1.3.99.2
   O2 + 2 Isobutyryl-CoA => 2 H2O + 2 2-Methylprop-2-enoyl-CoA  (cytosol)
   Genes: WP_018472365.1 or WP_026235538.1

5. Dihydroxy-acid dehydratase (2,3-dihydroxy-3-methylbutanoate), EC 4.2.1.9
   (R)-2,3-Dihydroxy-3-methylbutanoate => 3-Methyl-2-oxobutanoate + H2O  (cytosol)
   Genes: WP_018472599.1 or WP_018472898.1

6. 2-isopropylmalate synthase, EC 2.3.3.13
   3-Methyl-2-oxobutanoate + Acetyl-CoA + H2O => 3-Carboxy-3-hydroxy-4-methylpentanoate + CoA + H+  (cytosol)
   Genes: WP_018474691.1 or WP_026235662.1

7. 2-isopropylmalate hydratase, EC 4.2.1.33
   2-Isopropylmaleate + H2O <=> 3-Carboxy-3-hydroxy-4-methylpentanoate  (cytosol)
   Genes: WP_018472902.1 or (WP_018472902.1 and WP_018472903.1)

8. Valine dehydrogenase, EC 1.4.1.23, 1.4.1.9
   H2O + NAD+ + L-Valine <=> 3-Methyl-2-oxobutanoate + H+ + NADH + Ammonium  (cytosol)
   Genes: WP_018475295.1

9. Valine transaminase, EC 2.6.1.6
   2-Oxoglutarate + L-Valine <=> 3-Methyl-2-oxobutanoate + L-Glutamate  (cytosol)
   Genes: WP_018475366.1 or WP_018476044.1 or WP_026235680.1

10. Isoleucine transaminase, EC 2.6.1.42
   2-Oxoglutarate + L-Isoleucine <=> (S)-3-Methyl-2-oxopentanoate + L-Glutamate  (cytosol)
   Genes: WP_018475366.1 or WP_018476044.1 or WP_026235680.1

11. Leucine transaminase, EC 2.6.1.67
   2-Oxoglutarate + L-Leucine <=> 4-Methyl-2-oxopentanoate + L-Glutamate  (cytosol)
   Genes: WP_018475366.1 or WP_018476044.1 or WP_026235680.1

12. L leucine dehydrogenase, EC 1.4.1.9
   H2O + L-Leucine + NAD+ <=> 4-Methyl-2-oxopentanoate + H+ + NADH + Ammonium  (cytosol)
   Genes: WP_018475295.1

13. 3-isopropylmalate dehydrogenase, EC 1.1.1.85
   3-Carboxy-2-hydroxy-4-methylpentanoate + NAD+ => 3-Carboxy-4-methyl-2-oxopentanoate + H+ + NADH  (cytosol)
   Genes: WP_018472905.1

14. 2-Oxo-4-methyl-3-carboxypentanoate decarboxylation, EC 1.1.1.85
   3-Carboxy-4-methyl-2-oxopentanoate + H+ => 4-Methyl-2-oxopentanoate + CO2  (cytosol)
   Genes: WP_018472905.1 (can also be spontaneous)

15. 3-isopropylmalate dehydratase, EC 4.2.1.33
   3-Carboxy-2-hydroxy-4-methylpentanoate <=> 2-Isopropylmaleate + H2O  (cytosol)
   Genes: WP_018472902.1 or (WP_018472902.1 and WP_018472903.1)

16. L-threonine deaminase, EC 4.3.1.19
   L-Threonine => 2-Oxobutanoate + Ammonium  (cytosol)
   Genes: WP_018472409.1 or WP_018475925.1

17. 2-aceto-2-hydroxybutanoate synthase, EC 2.2.1.6
   2-Oxobutanoate + H+ + Pyruvate => (S)-2-Aceto-2-hydroxybutanoate + CO2  (cytosol)
   Genes: WP_018472899.1 and WP_018472900.1

18. Ketol-acid reductoisomerase (2-Acetolactate), EC 1.1.1.86
   (S)-2-Aceto-2-hydroxybutanoate + H+ + NADPH <=> (R)-2,3-Dihydroxy-3-methylpentanoate + NADP+  (cytosol)

19. Dihydroxy-acid dehydratase (2,3-dihydroxy-3-methylpentanoate), EC 4.2.1.9
   (R)-2,3-Dihydroxy-3-methylpentanoate => (S)-3-Methyl-2-oxopentanoate + H2O  (cytosol)
   Genes: WP_018472599.1 or WP_018472898.1

Genes: WP_018472899.1, WP_018472900.1, WP_018472365.1, WP_026235538.1, WP_018472599.1, WP_018472898.1, WP_018475366.1, WP_018476044.1, WP_026235680.1, WP_018472905.1, WP_018472902.1, WP_018472903.1, WP_018474691.1, WP_026235662.1, WP_018475295.1, WP_018472409.1, WP_018475925.1